A KEGG organism pathway
Organism: Phlebotomus papatasi (Eukaryotes > Animals > Insects > Diptera)
Derived from the reference map by orthology, which does not show that the pathway is active here.
Only part of this genome's gene assignments is listed here.

[Reaction sequence 1]
Step 1: [Protein]-L-serine => (Xyl)1 (Ser)1. UDP-D-xylose + [Protein]-L-serine <=> UDP + G00154 (R05925, EC 2.4.2.26). Catalysed by protein xylosyltransferase: oxt (129800588).
Step 2: (Xyl)1 (Ser)1 => (Gal)1 (Xyl)1 (Ser)1. UDP-D-galactose + G00154 <=> UDP + G00155 (R05926, EC 2.4.1.133). Catalysed by xylosylprotein 4-beta-galactosyltransferase: beta4GalT7 (129797985).
Step 3: (Gal)1 (Xyl)1 (Ser)1 => (Gal)2 (Xyl)1 (Ser)1. UDP-D-galactose + G00155 <=> UDP + G00156 (R05927, EC 2.4.1.134). Catalysed by galactosylxylosylprotein 3-beta-galactosyltransferase: beta3GalTII (129805711).
Step 4: (Gal)2 (Xyl)1 (Ser)1 => (Gal)2 (GlcA)1 (Xyl)1 (Ser)1. UDP-D-glucuronate + G00156 <=> UDP + G00157 (R05928, EC 2.4.1.135). Catalysed by galactosylgalactosylxylosylprotein 3-beta-glucuronosyltransferase 3: GlcAT-I (129803245).

[Reaction sequence 2]
Step 1: (Gal)2 (GlcA)1 (Xyl)1 (Ser)1 => (Gal)2 (GlcA)1 (GlcNAc)1 (Xyl)1 (Ser)1. UDP-N-acetyl-D-glucosamine + G00157 <=> UDP + G00162 (R05930, EC 2.4.1.223). Catalysed by alpha-1,4-N-acetylglucosaminyltransferase EXTL3: botv (129807718).
Step 2: (Gal)2 (GlcA)1 (GlcNAc)1 (Xyl)1 (Ser)1 => (Gal)2 (GlcA)2 (GlcNAc)1 (Xyl)1 (Ser)1. UDP-D-glucuronate + G00162 <=> UDP + G00163 (R05935, EC 2.4.1.225). Catalysed by glucuronyl/N-acetylglucosaminyl transferase EXT1: ttv (129798673); glucuronyl/N-acetylglucosaminyl transferase EXT2: sotv (129806250).
Step 3: (Gal)2 (GlcA)2 (GlcNAc)1 (Xyl)1 (Ser)1 => (Gal)2 (GlcA)2 (GlcNAc)2 (Xyl)1 (Ser)1. UDP-N-acetyl-D-glucosamine + G00163 <=> UDP + G00164 (R05936, EC 2.4.1.224). Catalysed by alpha-1,4-N-acetylglucosaminyltransferase EXTL3: botv.

[Further reactions]
G00164 + UDP-D-glucuronate <=> G00165 + UDP (R10138, EC 2.4.1.225). Catalysed by glucuronyl/N-acetylglucosaminyl transferase EXT1: ttv; glucuronyl/N-acetylglucosaminyl transferase EXT2: sotv.
G00165 + UDP-N-acetyl-D-glucosamine <=> G13062 + UDP (R10139, EC 2.4.1.224). Catalysed by glucuronyl/N-acetylglucosaminyl transferase EXT1: ttv; glucuronyl/N-acetylglucosaminyl transferase EXT2: sotv.

[Other genes on the map]
Hsepi (129800875): heparosan-N-sulfate-glucuronate 5-epimerase [K01793; EC 5.1.3.17]
Hs2st (129805557): heparan sulfate 2-O-sulfotransferase HS2ST1 [K02513; EC 2.8.2.-]
Hs6st (129799271): heparan sulfate 6-O-sulfotransferase HS6ST1 [K02514; EC 2.8.2.-]
sfl (129803880): heparan sulfate N-deacetylase/N-sulfotransferase NDST2 [K02577; EC 3.5.1.-, 2.8.2.8]
Hs3st-B (129806045): [heparan sulfate]-glucosamine 3-sulfotransferase 3 [K07809; EC 2.8.2.30]
Hs3st-A (129804471): [heparan sulfate]-glucosamine 3-sulfotransferase 5 [K08104; EC 2.8.2.23]

This pathway is Glycosaminoglycan biosynthesis - heparan sulfate / heparin - Phlebotomus papatasi.
KEGG pathway ppap00534
Class: Metabolism > Glycan biosynthesis and metabolism

[Modules complete in this genome]
Glycosaminoglycan biosynthesis, linkage tetrasaccharide (M00057)
Glycosaminoglycan biosynthesis, heparan sulfate backbone (M00059)
